Malonyl-CoA biosynthesis in Geothermobacter hydrogeniphilus

Class: Lipid metabolism. Proteins placed by automatic annotation (unreviewed entries).

Sub-pathway: malonyl-CoA from acetyl-CoA
Step 1 of 1: biotin carboxylase (EC 6.3.4.14). Genes: B5V00_11075 (A0A1X0Y1S0)
  N(6)-biotinyl-L-lysyl-[protein] + hydrogencarbonate + ATP = N(6)-carboxybiotinyl-L-lysyl-[protein] + ADP + phosphate + H(+) [RHEA:13501]
Step 1 of 1: acetyl-CoA carboxytransferase (EC 2.1.3.15). Genes: accA (B5V00_10935, A0A1X0Y1T1), accD (B5V00_03145, A0A1X0YD53)
  N(6)-carboxybiotinyl-L-lysyl-[protein] + acetyl-CoA = N(6)-biotinyl-L-lysyl-[protein] + malonyl-CoA [RHEA:54728]
